A KEGG organism pathway
Organism: Streptomyces microflavus (Prokaryotes > Bacteria > Actinomycetota > Streptomyces)
Genes are placed on KEGG's reference pathway by orthology. The organism may not use every step.

Genes
  SFUL_2171: Ribonuclease E [K08300; EC 3.1.26.12]
  SFUL_2698: Enolase 1 [K01689; EC 4.2.1.11]
  SFUL_4894: Enolase 2 [K01689; EC 4.2.1.11]
  SFUL_5654: PNP Polyribonucleotide nucleotidyltransferase [K00962; EC 2.7.7.8]
  SFUL_5732: ATP-dependent DNA helicase [K03654; EC 5.6.2.4]
  SFUL_4383: ATP-dependent DNA helicase RecQ [K03654; EC 5.6.2.4]
  SFUL_397: Transcription termination factor Rho 2 [K03628]
  SFUL_5154: Transcription termination factor Rho [K03628]
  SFUL_5662: Metallo-beta-lactamase family hydrolase [K12574; EC 3.1.-.-]
  SFUL_3291: Chaperone protein dnaK1 [K04043]
  SFUL_4565: 60 kDa chaperonin 1 [K04077; EC 5.6.1.7]
  SFUL_4096: 60 kDa chaperonin 2 [K04077; EC 5.6.1.7]
  SFUL_3922: Polyphosphate kinase [K00937; EC 2.7.4.1]
  SFUL_6472: Polyphosphate kinase 2 [K22468; EC 2.7.4.34]
  SFUL_1237: Polyphosphate kinase 2 [K22468; EC 2.7.4.34]
  SFUL_3576: RNA nucleotidyltransferase [K00970; EC 2.7.7.19]

The pathway described above: RNA degradation - Streptomyces microflavus
KEGG pathway sfi03018
Class: Genetic Information Processing > Folding, sorting and degradation
